Organism: Phyllostachys edulis
Source: MapMan bin assignment (PLAZA 5.0)

Component E1 heterodimer (7):
PH02Gene03176, PH02Gene04875, PH02Gene05250, PH02Gene05277, PH02Gene08631, PH02Gene36250, PH02Gene46117

Component E2 (3):
PH02Gene24164, PH02Gene05693, PH02Gene36557

Dihydrolipoamide component E3 (3):
PH02Gene08059, PH02Gene19582, PH02Gene44755

Regulation (6):
PH02Gene50980, PH02Gene32504, PH02Gene35765, PH02Gene07719, PH02Gene50933, PH02Gene28969

MapMan bin: Cellular respiration > pyruvate oxidation > mitochondrial pyruvate dehydrogenase complex
Identifier: 2.2.1
Parent bin: Cellular respiration > pyruvate oxidation
Child terms with annotated genes: Cellular respiration > pyruvate oxidation > mitochondrial pyruvate dehydrogenase complex > component E1 heterodimer (7); Cellular respiration > pyruvate oxidation > mitochondrial pyruvate dehydrogenase complex > component E2 (3); Cellular respiration > pyruvate oxidation > mitochondrial pyruvate dehydrogenase complex > dihydrolipoamide dehydrogenase component E3 (3); Cellular respiration > pyruvate oxidation > mitochondrial pyruvate dehydrogenase complex > regulation (6)
